Organism: Propionibacterium acidifaciens F0233. Proteins placed by automatic annotation (unreviewed entries).

Sub-pathway: GMP from XMP (L-Gln route)
Step 1 of 1: GMP synthase (glutamine-hydrolyzing) (EC 6.3.5.2). Genes: guaA (HMPREF0682_2813, U2RZX2)
  XMP + L-glutamine + ATP + H2O = GMP + L-glutamate + AMP + diphosphate + 2 H(+) [RHEA:11680]

Pathway: GMP biosynthesis (purine metabolism) in Propionibacterium acidifaciens F0233.
